# mRNA surveillance pathway - Acromyrmex echinatior (Panamanian leafcutter ant)
KEGG pathway aec03015
Organism: Acromyrmex echinatior (Panamanian leafcutter ant) (Eukaryotes > Animals > Insects > Hymenoptera)
Genes are placed on KEGG's reference pathway by orthology. The organism may not use every step.
Class: Genetic Information Processing > Translation

[Interactions and regulation (reference wiring, genes placed by orthology)]
  Cbp80 binds Cbp20 and Upf1.
  Cpsf5 binds Cpsf6.
  cbc binds Pcf11.
  The complex of Fip1 + Cpsf73 + CPSF2 + CPSF1 + Clp binds the complex of Wdr33 + Wdr82 + 105143724 [PPP1C]/105151956 [PPP1C] + Ssu72.
  105154416 [NXF] group (105154416 [NXF], 105148000 [NXF], 105148058 [NXF], 105154469 [NXF]) binds Nxt1.
  Sym binds the complex of CstF50 + CstF64 + su(f).
  Rbp6 group (Rbp6, msi, Hrb27C, 105147878 [MSI]) binds 105150277 [PABPC]/105150298 [PABPC].
  eRF1 binds the complex of Upf1 + Upf2 + Upf3.
  The complex of Upf1 + Upf2 + Upf3 binds eRF3.
  eRF3 binds 105150277 [PABPC]/105150298 [PABPC].
  nonC binds mts group (mts, tws, wdb, Pp2A-29B, 105147790 [PPP2R3], 105152335 [PPP2R3], 105143542 [PPP2R5]) and 105149084 [SMG7].
  nonC activates Upf1 by phosphorylation and binding.
  105149084 [SMG7] binds Smg5 and Upf1.
  Smg5 binds Upf1.
  mts group binds Smg5 and 105148572 [SMG6].
  105148572 [SMG6] binds Upf1.
  HBS1/105145321 [HBS1] binds 105143291 [PELO].

[Genes]
  Cbp80 (105154171): LOW QUALITY PROTEIN: nuclear cap-binding protein subunit 1 [K12882]
  Cbp20 (105153862): nuclear cap-binding protein subunit 2 [K12883]
  Upf3 (105150206): regulator of nonsense transcripts 3A-like [K14328]
  tsu (105151434): RNA-binding protein 8A [K12876]
  mago (105143360): protein mago nashi homolog [K12877]
  btz (105143112): protein CASC3 isoform X1 [K14323]
  105143975: eukaryotic initiation factor 4A-III [K13025; EC 5.6.2.7]
  Bin1 (105151276): histone deacetylase complex subunit SAP18 [K14324]
  Pnn (105149345): pinin isoform X1 [K13114]
  Acn (105152705): apoptotic chromatin condensation inducer in the nucleus [K12875]
  105148642: RNA-binding protein with serine-rich domain 1-B-like isoform X1 [K14325]
  Ref1 (105153739): THO complex subunit 4 [K12881]
  Dbp80 (105151175): DEAD-box helicase Dbp80 isoform X1 [K18655; EC 5.6.2.7]
  Gle1 (105144298): nucleoporin GLE1 isoform X1 [K18723]
  105154416: nuclear RNA export factor 1-like [K14284]
  105148000: nuclear RNA export factor 1-like [K14284]
  105148058: LOW QUALITY PROTEIN: nuclear RNA export factor 1-like [K14284]
  105154469: nuclear RNA export factor 2 [K14284]
  Nxt1 (105145641): NTF2-related export protein isoform X1 [K14285]
  Hel25E (105151634): ATP-dependent RNA helicase WM6 [K12812; EC 5.6.2.7]
  Pym (105153584): partner of Y14 and mago [K14294]
  105150948: serine/arginine repetitive matrix protein 2-like isoform X1 [K13171]
  Rnmt (105151731): mRNA cap guanine-N7 methyltransferase isoform X1 [K00565; EC 2.1.1.56]
  105143084: RNA-binding protein cabeza-like [K13098]
  TBPH (105154451): DAZ-associated protein 1 isoform X1 [K23600]
  Pabp2 (105145034): polyadenylate-binding protein 2 isoform X1 [K14396]
  Cpsf5 (105149452): cleavage and polyadenylation specificity factor subunit 5 isoform X1 [K14397]
  Cpsf6 (105147354): cleavage and polyadenylation specificity factor subunit CG7185 [K14398]
  hrg (105152486): poly(A) polymerase type 3 [K14376; EC 2.7.7.19]
  cbc (105149961): protein CLP1 homolog [K14399; EC 2.7.1.78]
  Pcf11 (105146440): uncharacterized protein LOC105146440 isoform X1 [K14400]
  CPSF1 (105152339): LOW QUALITY PROTEIN: cleavage and polyadenylation specificity factor subunit 1 [K14401]
  CPSF2 (105142998): probable cleavage and polyadenylation specificity factor subunit 2 [K14402]
  Cpsf73 (105151475): cleavage and polyadenylation specificity factor 73 [K14403; EC 3.1.27.-]
  Clp (105143535): cleavage and polyadenylation specificity factor subunit 4 [K14404]
  Fip1 (105149826): LOW QUALITY PROTEIN: pre-mRNA 3'-end-processing factor FIP1 [K14405]
  Wdr33 (105146870): uncharacterized protein LOC105146870 [K15542]
  Wdr82 (105150120): WD repeat-containing protein 82 [K14962]
  105143724: serine/threonine-protein phosphatase PP1-beta catalytic subunit isoform X1 [K06269; EC 3.1.3.16]
  105151956: serine/threonine-protein phosphatase alpha-2 isoform [K06269; EC 3.1.3.16]
  Ssu72 (105146872): RNA polymerase II subunit A C-terminal domain phosphatase SSU72 [K15544; EC 3.1.3.16]
  CstF50 (105146833): cleavage stimulation factor subunit 1 [K14406]
  CstF64 (105145215): cleavage stimulation factor subunit 2 [K14407]
  su(f) (105151759): protein suppressor of forked [K14408]
  Sym (105146859): symplekin [K06100]
  Rbp6 (105148614): RNA-binding protein Musashi homolog Rbp6-like [K14411]
  105147878: RNA-binding protein Musashi homolog Rbp6-like isoform X1 [K14411]
  msi (105152269): RNA-binding protein Musashi homolog Rbp6-like [K14411]
  Hrb27C (105151285): heterogeneous nuclear ribonucleoprotein 27C isoform X1 [K14411]
  105150277: polyadenylate-binding protein 4-like [K13126]
  105150298: polyadenylate-binding protein 4-like [K13126]
  eRF1 (105143236): eukaryotic peptide chain release factor subunit 1 isoform X1 [K03265]
  eRF3 (105154532): eukaryotic peptide chain release factor GTP-binding subunit ERF3A [K03267]
  Upf1 (105154333): regulator of nonsense transcripts 1 homolog [K14326; EC 5.6.2.5, 5.6.2.3]
  Upf2 (105152415): regulator of nonsense transcripts 2 [K14327]
  nonC (105149277): serine/threonine-protein kinase SMG1 [K08873; EC 2.7.11.1]
  105149084: protein SMG7-like [K14409]
  Smg5 (105145902): protein SMG5 [K11125]
  105148572: telomerase-binding protein EST1A isoform X1 [K11124; EC 3.1.-.-]
  mts (105143155): LOW QUALITY PROTEIN: serine/threonine-protein phosphatase 2A catalytic subunit alpha isoform [K04382; EC 3.1.3.16]
  Pp2A-29B (105150624): serine/threonine-protein phosphatase 2A 65 kDa regulatory subunit A alpha isoform isoform X1 [K03456]
  tws (105148240): serine/threonine-protein phosphatase 2A 55 kDa regulatory subunit B alpha isoform isoform X1 [K04354]
  105147790: serine/threonine-protein phosphatase 2A regulatory subunit B'' subunit gamma-like [K11583]
  105152335: uncharacterized protein LOC105152335 isoform X1 [K11583]
  105143542: serine/threonine-protein phosphatase 2A 56 kDa regulatory subunit gamma isoform isoform X1 [K11584]
  wdb (105144742): serine/threonine-protein phosphatase 2A 56 kDa regulatory subunit epsilon isoform [K11584]
  105145321: HBS1-like protein [K14416]
  HBS1 (105145757): uncharacterized protein LOC105145757 [K14416]
  105143291: protein pelota [K06965]
